Pathway: Naphthalene degradation - Granulicatella adiacens
KEGG pathway gad00626
Organism: Granulicatella adiacens (Prokaryotes > Bacteria > Bacilli > Granulicatella)
Projected from a reference pathway through KEGG orthologs, so not all of it need apply to this organism.
Only part of this genome's gene assignments is listed here.
Class: Metabolism > Xenobiotics biodegradation and metabolism

[Reactions]
- 1-Hydroxymethylnaphthalene => 1-Naphthaldehyde. 1-Hydroxymethylnaphthalene + NAD+ <=> 1-Naphthaldehyde + NADH + H+ (R06917, EC 1.1.1.1). Catalysed by acetaldehyde dehydrogenase / alcohol dehydrogenase: adhE (K8O88_09295).
- (2-Naphthyl)methanol => 2-Naphthaldehyde. (2-Naphthyl)methanol + NAD+ <=> 2-Naphthaldehyde + NADH + H+ (R06927, EC 1.1.1.1). Catalysed by acetaldehyde dehydrogenase / alcohol dehydrogenase: adhE.
